Phosphonate and phosphinate metabolism in unclassified Prevotella (metagenomic species pangenome msp_0549)
Subsystem of Gut microbiome atlas model msp_0549, a genome-scale metabolic model of unclassified Prevotella (metagenomic species pangenome msp_0549). It holds 4 reactions.
The model file names no subsystems; reactions are grouped by the subsystem or pathway that their identifiers have in BiGG, VMH, KEGG or MetaCyc, so a group may be only a fragment of its pathway.

1. Phosphoenolpyruvate 2,3-phosphonomutase, EC 5.4.2.9
   Phosphoenolpyruvate -> H+ + 3-Phosphonopyruvate  (cytosol)

2. (2-Aminoethyl)phosphonate:pyruvate aminotransferase, EC 2.6.1.37
   Pyruvate + Ciliatine <-> L-Alanine + Phosphonoacetaldehyde  (cytosol)

3. 2-Phosphonoacetaldehyde phosphonohydrolase, EC 3.11.1.1
   H2O + Phosphonoacetaldehyde -> Phosphate + Acetaldehyde  (cytosol)

4. acetyl-CoA:demethylphosphinothricin N-acetyltransferase, EC 2.3.1.-, 2.3.1.183
   Acetyl-CoA + Demethylphosphinothricin <-> CoA + N-Adpt  (cytosol)